Organism: Roseimaritima multifibrata. Proteins placed by automatic annotation (unreviewed entries).

Sub-pathway: (S)-dihydroorotate from bicarbonate
Step 1 of 3: carbamoyl-phosphate synthase (glutamine-hydrolyzing) (EC 6.3.5.5); glutaminase (EC 3.5.1.2). Genes: carA (FF011L_00820, A0A517M8Y8)
  hydrogencarbonate + L-glutamine + 2 ATP + H2O = carbamoyl phosphate + L-glutamate + 2 ADP + phosphate + 2 H(+) [RHEA:18633]
  L-glutamine + H2O = L-glutamate + NH4(+) [RHEA:15889]
Step 1 of 3: carbamoyl-phosphate synthase (glutamine-hydrolyzing) (EC 6.3.5.5); carbamoyl-phosphate synthase (ammonia) (EC 6.3.4.16). Genes: carB (FF011L_17240, A0A517MDK3)
  hydrogencarbonate + L-glutamine + 2 ATP + H2O = carbamoyl phosphate + L-glutamate + 2 ADP + phosphate + 2 H(+) [RHEA:18633]
  hydrogencarbonate + NH4(+) + 2 ATP = carbamoyl phosphate + 2 ADP + phosphate + 2 H(+) [RHEA:18029]
Step 2 of 3: aspartate carbamoyltransferase (EC 2.1.3.2). Genes: pyrB_2 (FF011L_40190, A0A517MK05)
  carbamoyl phosphate + L-aspartate = N-carbamoyl-L-aspartate + phosphate + H(+) [RHEA:20013]

Sub-pathway: UMP from orotate
Step 1 of 2: orotate phosphoribosyltransferase (EC 2.4.2.10). Genes: pyrE (FF011L_44280, A0A517MLA2)
  orotidine 5'-phosphate + diphosphate = orotate + 5-phospho-alpha-D-ribose 1-diphosphate [RHEA:10380]
Step 2 of 2: orotidine-5'-phosphate decarboxylase (EC 4.1.1.23). Genes: pyrF (FF011L_40860, A0A517MK94)
  orotidine 5'-phosphate + H(+) = UMP + CO2 [RHEA:11596]

Not placed at a step:
Member. Genes: pyrD (FF011L_08530, A0A517MBG7)
  (S)-dihydroorotate + A = orotate + AH2 [RHEA:18073]
Other members. Genes: pyrB_1 (FF011L_19230, A0A517MEA1), pyrDB_1 (FF011L_27520, A0A517MGG8), pyrDB_2 (FF011L_29420, A0A517MH06), FF011L_48580 (A0A517MMF3)

Pathway: UMP biosynthesis via de novo pathway (pyrimidine metabolism) in Roseimaritima multifibrata.
